Organism: Catonella morbi ATCC 51271. Proteins placed by automatic annotation (unreviewed entries).

Sub-pathway: L-cysteine from L-serine
Step 1 of 2: serine O-acetyltransferase (EC 2.3.1.30). Genes: GCWU0000282_001050 (V2Y711)
  L-serine + acetyl-CoA = O-acetyl-L-serine + CoA [RHEA:24560]
Step 2 of 2: cysteine synthase (EC 2.5.1.47). Genes: GCWU0000282_000902 (V2Y6L7)
  O-acetyl-L-serine + hydrogen sulfide = L-cysteine + acetate [RHEA:14829]

Pathway: L-cysteine biosynthesis (amino-acid biosynthesis) in Catonella morbi ATCC 51271.
